Glyoxylate and dicarboxylate metabolism - Helicobacter gastrocanis
KEGG pathway hgs00630
Organism: Helicobacter gastrocanis (Prokaryotes > Bacteria > Campylobacterota > Helicobacter)
Genes are placed on KEGG's reference pathway by orthology. The organism may not use every step.
Only part of this genome's gene assignments is listed here.
Class: Metabolism > Carbohydrate metabolism

## Reactions
* Acetyl-CoA => Acetoacetyl-CoA. 2 Acetyl-CoA <=> CoA + Acetoacetyl-CoA (R00238, EC 2.3.1.9). Catalysed by acetyl-CoA C-acetyltransferase: fadA (NHP190003_03520).
* Glycolate + Oxygen <=> Glyoxylate + Hydrogen peroxide (R00475, EC 1.1.3.15). Catalysed by glycolate dehydrogenase FAD-linked subunit: glcD (NHP190003_03950).
* Hydrogen peroxide => Oxygen. 2 Hydrogen peroxide <=> Oxygen + 2 H2O (R00009, EC 1.11.1.6). Catalysed by catalase: katA (NHP190003_11150).
* Glycine => L-Serine. 5,10-Methylenetetrahydrofolate + Glycine + H2O <=> Tetrahydrofolate + L-Serine (R00945, EC 2.1.2.1). Catalysed by glycine hydroxymethyltransferase: glyA (NHP190003_00090).
* Acetyl-CoA + Oxaloacetate <=> Citrate. Citrate + CoA <=> Acetyl-CoA + H2O + Oxaloacetate (R00351, EC 2.3.3.1). Catalysed by citrate synthase: gltA (NHP190003_06860).
* Citrate <=> cis-Aconitate. Citrate <=> cis-Aconitate + H2O (R01325, EC 4.2.1.3). Catalysed by aconitate hydratase 2 / 2-methylisocitrate dehydratase: acnB (NHP190003_04670).
* cis-Aconitate <=> Isocitrate. Isocitrate <=> cis-Aconitate + H2O (R01900, EC 4.2.1.3). Catalysed by aconitate hydratase 2 / 2-methylisocitrate dehydratase: acnB.
* Formate <=> CO2. Formate + NAD+ <=> H+ + CO2 + NADH (R00519, EC 1.17.1.9). Catalysed by formate dehydrogenase major subunit: fdhA (NHP190003_14980); formate dehydrogenase iron-sulfur subunit: fdhB (NHP190003_14970); formate dehydrogenase subunit gamma: fdhC (NHP190003_14960).
* Glycolate => Glyoxylate. Glycolate + Acceptor <=> Glyoxylate + Reduced acceptor (R00476, EC 1.1.99.14). Catalysed by glycolate dehydrogenase FAD-linked subunit: glcD.
* L-Glutamate => L-Glutamine. ATP + L-Glutamate + Ammonia <=> ADP + Orthophosphate + L-Glutamine (R00253, EC 6.3.1.2). Catalysed by glutamine synthetase: glnA (NHP190003_05740).
* 4-Hydroxy-2-oxoglutarate <=> Pyruvate + Glyoxylate (R00470, EC 4.1.3.42). Catalysed by 2-dehydro-3-deoxyphosphogluconate aldolase / (4S)-4-hydroxy-2-oxoglutarate aldolase: eda (NHP190003_14520).
* N-Formylderivatives => Formate. Formamide + H2O <=> Formate + Ammonia (R00524, EC 3.5.1.49). Catalysed by formamidase: amiF (NHP190003_09970).
